aerobic respiration III (alternative oxidase pathway)

Organism: Zea mays CML277
Source: MaizeGDB_E2P2_CML277 E2P2 pathway table (computationally predicted pathway/genome database)

Reactions in order:
1. 5 H+ [in] + NADH [in] + a ubiquinone <=> 4 H+ [out] + NAD+ [in] + a ubiquinol (EC 7.1.1.2; NADH-DEHYDROG-A-RXN; location: inner membrane (sensu Gram-negative Bacteria))
   no enzyme is linked to this step in the database
2. 2 ubiquinol + dioxygen [in] => 2 ubiquinone + 2 H2O [in] (EC 1.10.3.11; RXN-6883)
   enzyme: ubiquinol oxidase (non-electrogenic), encoded by Zm00024ab067950, Zm00024ab067960, Zm00024ab072810, Zm00024ab072850, Zm00024ab072860, Zm00024ab255690
3. a ubiquinone + succinate [in] => a ubiquinol + fumarate [in] (EC 1.3.5.1; SUCCINATE-DEHYDROGENASE-UBIQUINONE-RXN; location: inner membrane (sensu Gram-negative Bacteria))
   enzyme: succinate dehydrogenase, encoded by Zm00024ab045440, Zm00024ab098740, Zm00024ab100250, Zm00024ab119830, Zm00024ab148560, Zm00024ab176470, Zm00024ab209120, Zm00024ab224620, Zm00024ab266030, Zm00024ab296260, Zm00024ab305100, Zm00024ab344910, Zm00024ab365630, Zm00024ab383280

Genes (20): Zm00024ab067950, Zm00024ab067960, Zm00024ab072810, Zm00024ab072850, Zm00024ab072860, Zm00024ab255690, Zm00024ab045440, Zm00024ab098740, Zm00024ab100250, Zm00024ab119830, Zm00024ab148560, Zm00024ab176470, Zm00024ab209120, Zm00024ab224620, Zm00024ab266030, Zm00024ab296260, Zm00024ab305100, Zm00024ab344910, Zm00024ab365630, Zm00024ab383280

Identifier: PWY-4302
Synonyms: aerobic respiration -- electron donor III; alternative oxidase pathway
Pathway class: Aerobic Respiration; Electron Transfer Chains
Evidence in the reference record: computational

Summary (from the reference record of this pathway):
The alternative terminal oxidase pathway is found in the mitochondrial respiratory chain of plants (also known as the electron transport chain, or ETC), as well as some fungi and protists [PMID 9349280, 9426242, 12228600, 10981696, 11405094], but is absent from animal mitochondria. Unlike the cytochrome respiratory pathway (see aerobic respiration I (cytochrome c)), the alternative pathway is not coupled to synthesis of ATP and is not inhibited by cyanide. It is however inhibited by substituted hydroxamic acids such as salicylhydroxamic acid (SHAM) and n-propyl-gallate. Alternative oxidase (AOX) activity was first described as oxygen consumption in the presence of cyanide from the study of lily pollen and was later found in high levels in the thermogenic inflorescences of the unusual group of plants belonging to the family Araceae. In this family AOX allows rapid, uncoupled respiration, leading to a characteristic heating of the inflorescence. This process, also known as thermogenesis, uses the heat produced during flowering to volatize a compound that attracts pollinating insects. In other, more typical plant species, AOX activity has been proposed to be involved in response to oxidative stress. There, AOX would be used to minimize the formation of reactive oxygen species by preventing the overreduction of the ETC. The pathway has drawn special interest as a target for anti-parasite therapeutics since it was shown to play a key role in the respiration of the trypanosome, better known as the causative agent of African sleeping sickness [PMID 7581322]. The alternative pathway branches from the cytochrome pathway in the inner mitochondrial membrane at the ubiquinone pool and passes electrons to a single terminal oxidase, the alternative oxidase. This protein reduces molecular oxygen to water in a single four-electron transfer step. The electron transport through the alternative oxidase from ubiquinone to water does not contribute to the transmembrane potential and wastes two of the three coupling sites that are part of the cytochrome pathway. Some energy production is nevertheless achieved through the phosphorylating potential of NADH dehydrogenase (complex I) [PMID 15012279]. Note: The existence of this pathway in poplar has been computationally predicted. A preliminary review by a curator, based on various criteria, indicates that the pathway might be relevant in poplar. Nevertheless, the existence of this pathway in poplar has not been experimentally verified. For more information on the pathway please refer to the corresponding PlantCyc pathway linked to this page.
